Organism: Heyndrickxia oleronia. Proteins placed by automatic annotation (unreviewed entries).

Sub-pathway: D-fructose 6-phosphate from N-acetylneuraminate
Step 3 of 5: N-acylglucosamine-6-phosphate 2-epimerase (EC 5.1.3.9). Genes: nanE (BWZ43_02500, A0A8E2IAX3), nanE (BWZ43_02440, A0A8E2IB52)
  an N-acyl-D-glucosamine 6-phosphate = an N-acyl-D-mannosamine 6-phosphate [RHEA:23932]
Step 5 of 5: glucosamine-6-phosphate deaminase (EC 3.5.99.6). Genes: nagB (BWZ43_13325, A0A8E2I721)
  alpha-D-glucosamine 6-phosphate + H2O = beta-D-fructose 6-phosphate + NH4(+) [RHEA:12172]

Pathway: N-acetylneuraminate degradation (amino-sugar metabolism) in Heyndrickxia oleronia.
